Organism: Schrenkiella parvula
Source: MapMan bin assignment (PLAZA 5.0)

Genes assigned to this bin (9):
Sp1g06170, Sp1g15690, Sp3g09640, Sp4g12110, Sp5g27830, Sp6g13980, Sp6g18770, Sp6g20770, Sp7g24100

MapMan bin: Protein modification > phosphorylation > protein serine/threonine phosphatase superfamily > PPM/PP2C Mn/Mg-dependent phosphatase families > clade A phosphatase
Identifier: 18.4.25.2.1
Parent bin: Protein modification > phosphorylation > protein serine/threonine phosphatase superfamily > PPM/PP2C Mn/Mg-dependent phosphatase families
